Path2Models BMID000000141169: genome-scale metabolic model of Geobacter sp. (strain M21)
Generated automatically from KEGG and MetaCyc with the SuBliMinaL Toolbox for the Path2Models project (PMID 24180668). The file also holds 1753 placeholder transport steps without genes, one for each metabolite, which are not listed.

The model has 1798 reactions, 3445 metabolites and 1551 genes. Metabolites by compartment: intracellular 1706, extracellular 1706, biomass 33.
The model assigns no subsystems; reactions are grouped by the KEGG pathway of their KEGG reaction, so a group may be only a fragment of its pathway. Arrows are two-way because the pipeline did not curate directions.

Subsystems (reactions, genes):
- Reactions with no subsystem: 765, 589
- Purine metabolism: 76, 92
- Pyrimidine metabolism: 55, 57
- Porphyrin and chlorophyll metabolism: 54, 59
- Arginine and proline metabolism: 51, 62
- Fatty acid biosynthesis: 44, 15
- Glycolysis / Gluconeogenesis: 42, 80
- Amino sugar and nucleotide sugar metabolism: 38, 66
- Pyruvate metabolism: 37, 86
- Methane metabolism: 32, 74
- Glycine, serine and threonine metabolism: 32, 54
- Glyoxylate and dicarboxylate metabolism: 32, 63
- Alanine, aspartate and glutamate metabolism: 31, 50
- Carbon fixation pathways in prokaryotes: 30, 108
- Cysteine and methionine metabolism: 30, 46
- Phenylalanine, tyrosine and tryptophan biosynthesis: 29, 50
- Aminoacyl-tRNA biosynthesis: 27, 55
- Citrate cycle (TCA cycle): 26, 68
- Valine, leucine and isoleucine biosynthesis: 25, 20
- Starch and sucrose metabolism: 22, 35
- Fatty acid degradation: 22, 19
- Butanoate metabolism: 22, 51
- One carbon pool by folate: 22, 23
- Nitrogen metabolism: 22, 47
- Nicotinate and nicotinamide metabolism: 21, 23
- Glycerophospholipid metabolism: 20, 29
- Pantothenate and CoA biosynthesis: 20, 32
- Carbon fixation in photosynthetic organisms: 19, 47
- Valine, leucine and isoleucine degradation: 19, 31
- Terpenoid backbone biosynthesis: 19, 26
- Pentose phosphate pathway: 18, 41
- Lipopolysaccharide biosynthesis: 18, 24
- Biotin metabolism: 17, 13
- Folate biosynthesis: 17, 19
- Fructose and mannose metabolism: 16, 31
- Benzoate degradation: 16, 26
- Lysine biosynthesis: 16, 28
- Histidine metabolism: 16, 22
- Phenylalanine metabolism: 16, 20
- Fatty acid elongation: 15, 12
- Peptidoglycan biosynthesis: 14, 27
- Galactose metabolism: 13, 18
- Lysine degradation: 13, 18
- Tryptophan metabolism: 13, 18
- Ubiquinone and other terpenoid-quinone biosynthesis: 13, 17
- Riboflavin metabolism: 13, 19
- Vitamin B6 metabolism: 12, 13
- Propanoate metabolism: 10, 21
- Sulfur metabolism: 10, 23
- Thiamine metabolism: 10, 13
- Steroid degradation: 10, 1
- Biosynthesis of unsaturated fatty acids: 9, 7
- Selenocompound metabolism: 9, 15
- alpha-Linolenic acid metabolism: 9, 7
- Streptomycin biosynthesis: 7, 18
- Tyrosine metabolism: 6, 5
- D-Glutamine and D-glutamate metabolism: 6, 23
- Chlorocyclohexane and chlorobenzene degradation: 6, 2
- Aminobenzoate degradation: 6, 10
- Glycerolipid metabolism: 6, 12
- Chloroalkane and chloroalkene degradation: 6, 5
- Lipoic acid metabolism: 6, 3
- Inositol phosphate metabolism: 5, 4
- C5-Branched dibasic acid metabolism: 5, 13
- Taurine and hypotaurine metabolism: 4, 14
- Tropane, piperidine and pyridine alkaloid biosynthesis: 4, 3
- Polyketide sugar unit biosynthesis: 4, 14
- Toluene degradation: 4, 6
- Phenylpropanoid biosynthesis: 4, 2
- Xylene degradation: 4, 2
- Styrene degradation: 4, 3
- Pentose and glucuronate interconversions: 3, 6
- Cyanoamino acid metabolism: 3, 7
- Glucosinolate biosynthesis: 3, 2
- Geraniol degradation: 3, 2
- Glutathione metabolism: 3, 4
- Butirosin and neomycin biosynthesis: 3, 8
- Steroid hormone biosynthesis: 3, 1
- Novobiocin biosynthesis: 2, 4
- Isoquinoline alkaloid biosynthesis: 2, 2
- Dioxin degradation: 2, 2
- beta-Alanine metabolism: 2, 4
- Phosphonate and phosphinate metabolism: 2, 2
- D-Alanine metabolism: 2, 5
- Naphthalene degradation: 2, 1
- Sesquiterpenoid and triterpenoid biosynthesis: 2, 3
- Sphingolipid metabolism: 2, 1
- Biosynthesis of 12-, 14- and 16-membered macrolides: 2, 0
- Monoterpenoid biosynthesis: 2, 0
- Ascorbate and aldarate metabolism: 1, 2
- Synthesis and degradation of ketone bodies: 1, 2
- Caprolactam degradation: 1, 4
- Benzoxazinoid biosynthesis: 1, 4
- Biosynthesis of vancomycin group antibiotics: 1, 4
- Tetracycline biosynthesis: 1, 4
- Aflatoxin biosynthesis: 1, 4
- Nitrotoluene degradation: 1, 6
- Zeatin biosynthesis: 1, 2
- N-Glycan biosynthesis: 1, 1
- Biosynthesis of ansamycins: 1, 5
- Ethylbenzene degradation: 1, 2
- Primary bile acid biosynthesis: 1, 0
- Biosynthesis of type II polyketide products: 1, 1
- Brassinosteroid biosynthesis: 1, 1

Biomass reaction BIOMASS_REACTION: glycine + L-tyrosine zwitterion + L-aspartate(1-) + L-lysinium(1+) + L-threonine zwitterion + L-isoleucine zwitterion + L-leucine zwitterion + L-valine zwitterion + L-argininium(1+) + L-asparagine zwitterion + glutamate(1-) + L-glutamine zwitterion + L-proline + L-histidine zwitterion + L-alanine zwitterion + L-serine + L-cysteine zwitterion + L-methionine zwitterion + L-phenylalanine + L-tryptophan zwitterion + AMP + GMP(3-) + CMP + UMP(2-) + dAMP + dGMP(2-) + dCMP(2-) + dTMP + glycogen + ATP => ADP + phosphate + biomass